IL22RA1
Organism: Equus caballus

Ligands in cell-cell communication lists:
- IL20: listed by ConnectomeDB2025; inferred from the human pair; PMID 11564763, 12351624
- IL22: listed by ConnectomeDB2025; inferred from the human pair; PMID 11035029
- IL24: listed by ConnectomeDB2025; inferred from the human pair; PMID 11564763, 11706020, 12351624